A KEGG organism pathway
Organism: Mangifera indica (mango) (Eukaryotes > Plants > Eudicots > Sumac family)
The steps and any description are KEGG's general ones. This genome's genes are matched to them by orthology.

## Reactions
* trans-2,3-Dehydroacyl-CoA => Acyl-CoA. Acyl-CoA + NADP+ <=> trans-2,3-Dehydroacyl-CoA + NADPH + H+ (R07162, EC 1.3.1.38). Catalysed by mitochondrial enoyl-[acyl-carrier protein] reductase / trans-2-enoyl-CoA reductase: 123225720.
* trans-Hex-2-enoyl-CoA => Hexanoyl-CoA. trans-Hex-2-enoyl-CoA + NADPH + H+ <=> Hexanoyl-CoA + NADP+ (R06985, EC 1.3.1.38). Catalysed by mitochondrial enoyl-[acyl-carrier protein] reductase / trans-2-enoyl-CoA reductase: 123225720.
* trans-Oct-2-enoyl-CoA => Octanoyl-CoA. Octanoyl-CoA + NADP+ <=> trans-Oct-2-enoyl-CoA + NADPH + H+ (R03776, EC 1.3.1.38). Catalysed by mitochondrial enoyl-[acyl-carrier protein] reductase / trans-2-enoyl-CoA reductase: 123225720.
* trans-Dec-2-enoyl-CoA => Decanoyl-CoA. Decanoyl-CoA + NADP+ <=> trans-Dec-2-enoyl-CoA + NADPH + H+ (R04753, EC 1.3.1.38). Catalysed by mitochondrial enoyl-[acyl-carrier protein] reductase / trans-2-enoyl-CoA reductase: 123225720.
* 2-trans-Dodecenoyl-CoA => Lauroyl-CoA. Lauroyl-CoA + NADP+ <=> 2-trans-Dodecenoyl-CoA + NADPH + H+ (R03856, EC 1.3.1.38). Catalysed by mitochondrial enoyl-[acyl-carrier protein] reductase / trans-2-enoyl-CoA reductase: 123225720.
* trans-Tetradec-2-enoyl-CoA => Tetradecanoyl-CoA. Tetradecanoyl-CoA + NADP+ <=> trans-Tetradec-2-enoyl-CoA + NADPH + H+ (R03989, EC 1.3.1.38). Catalysed by mitochondrial enoyl-[acyl-carrier protein] reductase / trans-2-enoyl-CoA reductase: 123225720.
* trans-Hexadec-2-enoyl-CoA => Palmitoyl-CoA. Palmitoyl-CoA + NADP+ <=> trans-Hexadec-2-enoyl-CoA + NADPH + H+ (R01278, EC 1.3.1.38). Catalysed by mitochondrial enoyl-[acyl-carrier protein] reductase / trans-2-enoyl-CoA reductase: 123225720.
* Palmitoyl-CoA => Hexadecanoic acid. Palmitoyl-CoA + H2O <=> CoA + Hexadecanoic acid (R01274, EC 3.1.2.2, 3.1.2.22). Catalysed by acyl-coenzyme A thioesterase 1/2/4: 123217570, 123223118; palmitoyl-protein thioesterase: 123204420, 123207905, 123210685, 123215238, 123223254.
* Malonyl-CoA + Very-long-chain acyl-CoA => Very-long-chain 3-oxoacyl-CoA. Very-long-chain acyl-CoA + Malonyl-CoA <=> Very-long-chain 3-oxoacyl-CoA + CO2 + CoA (R10825, EC 2.3.1.199). Catalysed by 3-ketoacyl-CoA synthase: 123193647, 123193843, 123193968, 123193979, 123195177, 123198336, 123200684, 123206179, 123206957, 123208749, 123210812, 123212824, 123213814, 123214531, 123215499, 123215621, 123219987, 123220417, 123221268, 123222450, 123225404, 123227074, 123228046.
* Very-long-chain 3-oxoacyl-CoA => Very-long-chain (3R)-3-hydroxyacyl-CoA. Very-long-chain (3R)-3-hydroxyacyl-CoA + NADP+ <=> Very-long-chain 3-oxoacyl-CoA + NADPH + H+ (R10826, EC 1.1.1.330). Catalysed by 17beta-estradiol 17-dehydrogenase / very-long-chain 3-oxoacyl-CoA reductase: 123214104, 123214105, 123214106, 123214107, 123214767.
* Very-long-chain (3R)-3-hydroxyacyl-CoA => Very-long-chain trans-2,3-dehydroacyl-CoA. Very-long-chain (3R)-3-hydroxyacyl-CoA <=> Very-long-chain trans-2,3-dehydroacyl-CoA + H2O (R10827, EC 4.2.1.134). Catalysed by very-long-chain (3R)-3-hydroxyacyl-CoA dehydratase: 123199662, 123211573, 123225139.
* Very-long-chain trans-2,3-dehydroacyl-CoA => Long-chain acyl-CoA. Very-long-chain acyl-CoA + NADP+ <=> Very-long-chain trans-2,3-dehydroacyl-CoA + NADPH + H+ (R10828, EC 1.3.1.93). Catalysed by very-long-chain enoyl-CoA reductase: 123192664, 123228367.
* Long-chain acyl-CoA => Long-chain fatty acid. Long-chain acyl-CoA + H2O <=> Long-chain fatty acid + CoA (R09450, EC 3.1.2.2). Catalysed by acyl-coenzyme A thioesterase 1/2/4: 123217570, 123223118.

The pathway described above: Fatty acid elongation - Mangifera indica (mango)
KEGG pathway minc00062
Class: Metabolism > Lipid metabolism

## Modules complete in this genome
* Fatty acid elongation in endoplasmic reticulum (M00415)
